A KEGG organism pathway
Organism: Sulfurifustis variabilis (Prokaryotes > Bacteria > other Gammaproteobacteria > Sulfurifustis)
Derived from the reference map by orthology, which does not show that the pathway is active here.

[Reactions]
* L-Selenocysteine => L-Alanine + Hydrogen selenide. L-Selenocysteine + Reduced acceptor <=> Hydrogen selenide + L-Alanine + Acceptor (R03599, EC 4.4.1.16). Catalysed by cysteine desulfurase / selenocysteine lyase: SVA_1577.
* Hydrogen selenide => Selenophosphoric acid. ATP + Hydrogen selenide + H2O <=> AMP + Selenophosphoric acid + Orthophosphate (R03595, EC 2.7.9.3). Catalysed by selenide, water dikinase: SVA_1071.
* Selenate => Adenylyl selenate. ATP + Selenate <=> Diphosphate + Adenylyl selenate (R04929, EC 2.7.7.4). Catalysed by sulfate adenylyltransferase: SVA_3563.
* Selenohomocysteine => L-Selenomethionine. Selenohomocysteine + 5-Methyltetrahydropteroyltri-L-glutamate <=> L-Selenomethionine + Tetrahydropteroyltri-L-glutamate (R09365, EC 2.1.1.13). Catalysed by 5-methyltetrahydrofolate--homocysteine methyltransferase: SVA_1277.
* L-Selenomethionine => Selenomethionyl-tRNA(Met). ATP + L-Selenomethionine + tRNA(Met) <=> AMP + Diphosphate + Selenomethionyl-tRNA(Met) (R04773, EC 6.1.1.10). Catalysed by methionyl-tRNA synthetase: SVA_2750.
* Selenite => Hydrogen selenide. Hydrogen selenide + 3 NADP+ + 3 H2O <=> Selenite + 3 NADPH + 5 H+ (R03596, EC 1.8.1.9). Catalysed by thioredoxin reductase (NADPH): SVA_2002.
* Methylselenic acid => Methaneselenol. 2 NADPH + 2 H+ + Methylselenic acid <=> 2 NADP+ + 2 H2O + Methaneselenol (R09372, EC 1.8.1.9). Catalysed by thioredoxin reductase (NADPH): SVA_2002.

This pathway is Selenocompound metabolism - Sulfurifustis variabilis.
KEGG pathway sva00450
Class: Metabolism > Metabolism of other amino acids
